Phosphatidylcholine biosynthesis in Catharus fuscescens

Class: Phospholipid metabolism. Proteins placed by automatic annotation (unreviewed entries).

Sub-pathway: phosphatidylcholine from phosphocholine
Step 1 of 2: choline-phosphate cytidylyltransferase (EC 2.7.7.15). Genes: Pcyt1b (CATFUS_R08616, A0A7L2CL26), Pcyt1a (CATFUS_R02152, A0A7L2DPT5)
  phosphocholine + CTP + H(+) = CDP-choline + diphosphate [RHEA:18997]

Not placed at a step:
Member. Genes: Pemt (CATFUS_R00601, A0A7L2CV08)
  1,2-di-(9Z,12Z,15Z-octadecatrienoyl)-sn-glycero-3-phospho-N,N-dimethylethanolamine + S-adenosyl-L-methionine = 1,2-di-(9Z,12Z,15Z-octadecatrienoyl)-sn-glycero-3-phosphocholine + S-adenosyl-L-homocysteine + H(+) [RHEA:70759]
  1-hexadecanoyl-2-(4Z,7Z,10Z,13Z,16Z,19Z-docosahexaenoyl)-sn-glycero-3-phospho-N-methylethanolamine + S-adenosyl-L-methionine = 1-hexadecanoyl-2-(4Z,7Z,10Z,13Z,16Z,19Z-docosahexaenoyl)-sn-glycero-3-phospho-N,N-dimethylethanolamine + S-adenosyl-L-homocysteine + H(+) [RHEA:70767]
  1,2-di-(9Z,12Z-octadecadienoyl)-sn-glycero-3-phospho-N,N-dimethylethanolamine + S-adenosyl-L-methionine = 1,2-di-(9Z,12Z-octadecadienoyl)-sn-glycero-3-phosphocholine + S-adenosyl-L-homocysteine + H(+) [RHEA:70747]
  1,2-di-(9Z-octadecenoyl)-sn-glycero-3-phosphoethanolamine + S-adenosyl-L-methionine = 1,2-di-(9Z-octadecenoyl)-sn-glycero-3-phospho-N-methylethanolamine + S-adenosyl-L-homocysteine + H(+) [RHEA:70619]
  1,2-di-(9Z-octadecenoyl)-sn-glycero-3-phospho-N-methylethanolamine + S-adenosyl-L-methionine = 1,2-di-(9Z-octadecenoyl)-sn-glycero-3-phospho-N,N-dimethylethanolamine + S-adenosyl-L-homocysteine + H(+) [RHEA:46112]
  1,2-di-(9Z,12Z-octadecadienoyl)-sn-glycero-3-phospho-N-methylethanolamine + S-adenosyl-L-methionine = 1,2-di-(9Z,12Z-octadecadienoyl)-sn-glycero-3-phospho-N,N-dimethylethanolamine + S-adenosyl-L-homocysteine + H(+) [RHEA:70743]
  1,2-di-(9Z,12Z,15Z-octadecatrienoyl)-sn-glycero-3-phosphoethanolamine + S-adenosyl-L-methionine = 1,2-di-(9Z,12Z,15Z-octadecatrienoyl)-sn-glycero-3-phospho-N-methylethanolamine + S-adenosyl-L-homocysteine + H(+) [RHEA:70751]
  1,2-di-(9Z,12Z-octadecadienoyl)-sn-glycero-3-phosphoethanolamine + S-adenosyl-L-methionine = 1,2-di-(9Z,12Z-octadecadienoyl)-sn-glycero-3-phospho-N-methylethanolamine + S-adenosyl-L-homocysteine + H(+) [RHEA:70739]
  1,2-di-(9Z,12Z,15Z-octadecatrienoyl)-sn-glycero-3-phospho-N-methylethanolamine + S-adenosyl-L-methionine = 1,2-di-(9Z,12Z,15Z-octadecatrienoyl)-sn-glycero-3-phospho-N,N-dimethylethanolamine + S-adenosyl-L-homocysteine + H(+) [RHEA:70755]
  1,2-di-(9Z-octadecenoyl)-sn-glycero-3-phospho-N,N-dimethylethanolamine + S-adenosyl-L-methionine = 1,2-di-(9Z-octadecenoyl)-sn-glycero-3-phosphocholine + S-adenosyl-L-homocysteine + H(+) [RHEA:70623]
  1-hexadecanoyl-2-(4Z,7Z,10Z,13Z,16Z,19Z-docosahexaenoyl)-sn-glycero-3-phosphoethanolamine + S-adenosyl-L-methionine = 1-hexadecanoyl-2-(4Z,7Z,10Z,13Z,16Z,19Z-docosahexaenoyl)-sn-glycero-3-phospho-N-methylethanolamine + S-adenosyl-L-homocysteine + H(+) [RHEA:70763]
  1-hexadecanoyl-2-(4Z,7Z,10Z,13Z,16Z,19Z-docosahexaenoyl)-sn-glycero-3-phospho-N,N-dimethylethanolamine + S-adenosyl-L-methionine = 1-hexadecanoyl-2-(4Z,7Z,10Z,13Z,16Z,19Z-docosahexaenoyl)-sn-glycero-3-phosphocholine + S-adenosyl-L-homocysteine + H(+) [RHEA:70771]
